Pathway: Valine, leucine and isoleucine biosynthesis - Pseudomonas tritici
KEGG pathway ptrt00290
Organism: Pseudomonas tritici (Prokaryotes > Bacteria > other Gammaproteobacteria > Pseudomonas)
The steps and any description are KEGG's general ones. This genome's genes are matched to them by orthology.
Class: Metabolism > Amino acid metabolism

Valine/isoleucine biosynthesis, pyruvate => valine / 2-oxobutanoate => isoleucine (module M00019, complete in this genome)
1) Pyruvate => (S)-2-Acetolactate. (S)-2-Acetolactate + CO2 <=> 2 Pyruvate (R00226, EC 2.2.1.6). Catalysed by acetolactate synthase I/II/III large subunit: HU722_0024890, HU722_0008505; acetolactate synthase I/III small subunit: ilvN (HU722_0024885).
2) (S)-2-Acetolactate <=> 3-Hydroxy-3-methyl-2-oxobutanoic acid (R05071, EC 1.1.1.86). Catalysed by ketol-acid reductoisomerase: ilvC (HU722_0024880).
3) 3-Hydroxy-3-methyl-2-oxobutanoic acid <=> (R)-2,3-Dihydroxy-3-methylbutanoate. (R)-2,3-Dihydroxy-3-methylbutanoate + NADP+ <=> 3-Hydroxy-3-methyl-2-oxobutanoic acid + NADPH + H+ (R04440, EC 1.1.1.86). Catalysed by ketol-acid reductoisomerase: ilvC.
Alternative to steps 2-3: (S)-2-Acetolactate => (R)-2,3-Dihydroxy-3-methylbutanoate. (R)-2,3-Dihydroxy-3-methylbutanoate + NADP+ <=> (S)-2-Acetolactate + NADPH + H+ (R04439, EC 1.1.1.86). Catalysed by ketol-acid reductoisomerase: ilvC.
4) (R)-2,3-Dihydroxy-3-methylbutanoate => 3-Methyl-2-oxobutanoic acid. (R)-2,3-Dihydroxy-3-methylbutanoate <=> 3-Methyl-2-oxobutanoic acid + H2O (R04441, EC 4.2.1.9). Catalysed by dihydroxy-acid dehydratase: ilvD (HU722_0027980).
5) 3-Methyl-2-oxobutanoic acid => L-Valine. L-Valine + 2-Oxoglutarate <=> 3-Methyl-2-oxobutanoic acid + L-Glutamate (R01214, EC 2.6.1.42). Catalysed by branched-chain amino acid aminotransferase: HU722_0011035.
6) New starting compound: 2-Oxobutanoate => (S)-2-Aceto-2-hydroxybutanoate. Pyruvate + 2-Oxobutanoate <=> (S)-2-Aceto-2-hydroxybutanoate + CO2 (R08648, EC 2.2.1.6). Catalysed by acetolactate synthase I/II/III large subunit: HU722_0024890, HU722_0008505; acetolactate synthase I/III small subunit: ilvN.
7) (S)-2-Aceto-2-hydroxybutanoate <=> (R)-3-Hydroxy-3-methyl-2-oxopentanoate (R05069, EC 1.1.1.86). Catalysed by ketol-acid reductoisomerase: ilvC.
8) (R)-3-Hydroxy-3-methyl-2-oxopentanoate <=> (R)-2,3-Dihydroxy-3-methylpentanoate. (R)-2,3-Dihydroxy-3-methylpentanoate + NADP+ <=> (R)-3-Hydroxy-3-methyl-2-oxopentanoate + NADPH + H+ (R05068, EC 1.1.1.86). Catalysed by ketol-acid reductoisomerase: ilvC.
9) (R)-2,3-Dihydroxy-3-methylpentanoate => (S)-3-Methyl-2-oxopentanoic acid. (R)-2,3-Dihydroxy-3-methylpentanoate <=> (S)-3-Methyl-2-oxopentanoic acid + H2O (R05070, EC 4.2.1.9). Catalysed by dihydroxy-acid dehydratase: ilvD.
10) (S)-3-Methyl-2-oxopentanoic acid => L-Isoleucine. L-Isoleucine + 2-Oxoglutarate <=> (S)-3-Methyl-2-oxopentanoic acid + L-Glutamate (R02199, EC 2.6.1.42). Catalysed by branched-chain amino acid aminotransferase: HU722_0011035.

Leucine biosynthesis, 2-oxoisovalerate => 2-oxoisocaproate (module M00432, complete in this genome)
1) 3-Methyl-2-oxobutanoic acid + Acetyl-CoA => alpha-Isopropylmalate. alpha-Isopropylmalate + CoA <=> Acetyl-CoA + 3-Methyl-2-oxobutanoic acid + H2O (R01213, EC 2.3.3.13). Catalysed by 2-isopropylmalate synthase: leuA (HU722_0024110).
2) alpha-Isopropylmalate <=> (2R,3S)-3-Isopropylmalate. alpha-Isopropylmalate <=> 2-Isopropylmaleate + H2O (R03968, EC 4.2.1.33). Catalysed by 3-isopropylmalate/(R)-2-methylmalate dehydratase large subunit: leuC (HU722_0019455); 3-isopropylmalate/(R)-2-methylmalate dehydratase small subunit: leuD (HU722_0019450). Then: (2R,3S)-3-Isopropylmalate <=> 2-Isopropylmaleate + H2O (R04001, EC 4.2.1.33). Catalysed by 3-isopropylmalate/(R)-2-methylmalate dehydratase large subunit: leuC; 3-isopropylmalate/(R)-2-methylmalate dehydratase small subunit: leuD.
3) (2R,3S)-3-Isopropylmalate => 4-Methyl-2-oxopentanoate. (2R,3S)-3-Isopropylmalate + NAD+ <=> (2S)-2-Isopropyl-3-oxosuccinate + NADH + H+ (R04426, EC 1.1.1.85). Catalysed by 3-isopropylmalate dehydrogenase: leuB (HU722_0019440). Then: 4-Methyl-2-oxopentanoate + CO2 <=> (2S)-2-Isopropyl-3-oxosuccinate (R01652). Non-enzymatic.

Isoleucine biosynthesis, pyruvate => 2-oxobutanoate (module M00535, partly present)
1) Pyruvate => (R)-2-Methylmalate. Reaction R07399. No gene is listed for this step.
2) (R)-2-Methylmalate => 2-Methylmaleate. (R)-2-Methylmalate <=> 2-Methylmaleate + H2O (R03896, EC 4.2.1.35). Catalysed by 3-isopropylmalate/(R)-2-methylmalate dehydratase large subunit: leuC; 3-isopropylmalate/(R)-2-methylmalate dehydratase small subunit: leuD.
3) 2-Methylmaleate => D-erythro-3-Methylmalate. 2-Methylmaleate + H2O <=> D-erythro-3-Methylmalate (R03898, EC 4.2.1.35). Catalysed by 3-isopropylmalate/(R)-2-methylmalate dehydratase large subunit: leuC; 3-isopropylmalate/(R)-2-methylmalate dehydratase small subunit: leuD.
4) D-erythro-3-Methylmalate => 2-Oxobutanoate. 2-Oxobutanoate + CO2 + NADH + H+ <=> D-erythro-3-Methylmalate + NAD+ (R00994, EC 1.1.1.85). Catalysed by 3-isopropylmalate dehydrogenase: leuB.

Further reactions
L-Threonine => 2-Oxobutanoate. L-Threonine <=> 2-Oxobutanoate + Ammonia (R00996, EC 4.3.1.19). Catalysed by threonine dehydratase: ilvA (HU722_0013520), ilvA (HU722_0028100).
3-Methyl-2-oxobutanoic acid <=> L-Valine. L-Valine + Pyruvate <=> 3-Methyl-2-oxobutanoic acid + L-Alanine (R01215, EC 2.6.1.66). Catalysed by alanine-synthesizing transaminase: HU722_0009600.
3-Methyl-2-oxobutanoic acid => L-Valine. L-Valine + H2O + NAD+ <=> 3-Methyl-2-oxobutanoic acid + Ammonia + NADH + H+ (R01434, EC 1.4.1.9). Catalysed by leucine dehydrogenase: HU722_0006375.
(S)-3-Methyl-2-oxopentanoic acid => L-Isoleucine. L-Isoleucine + NAD+ + H2O <=> (S)-3-Methyl-2-oxopentanoic acid + Ammonia + NADH + H+ (R02196, EC 1.4.1.9). Catalysed by leucine dehydrogenase: HU722_0006375.
L-Leucine <=> 4-Methyl-2-oxopentanoate. L-Leucine + H2O + NAD+ <=> 4-Methyl-2-oxopentanoate + Ammonia + NADH + H+ (R01088, EC 1.4.1.9). Catalysed by leucine dehydrogenase: HU722_0006375.
L-Leucine <=> 4-Methyl-2-oxopentanoate. L-Leucine + 2-Oxoglutarate <=> 4-Methyl-2-oxopentanoate + L-Glutamate (R01090, EC 2.6.1.42). Catalysed by branched-chain amino acid aminotransferase: HU722_0011035.

Modules complete in this genome
Valine/isoleucine biosynthesis, pyruvate => valine / 2-oxobutanoate => isoleucine (M00019)
Isoleucine biosynthesis, threonine => 2-oxobutanoate => isoleucine (M00570)
Leucine biosynthesis, 2-oxoisovalerate => 2-oxoisocaproate (M00432)
